MapMan bin: Cellular respiration > oxidative phosphorylation > cytochrome c > CCM cytochrome c maturation system (system I) > CcmABC complex
Species: Oryza sativa Kitaake
Database: MapMan bin assignment (PLAZA 5.0)
Identifier: 2.4.4.2.1
Parent bin: Cellular respiration > oxidative phosphorylation > cytochrome c > CCM cytochrome c maturation system (system I)
Child terms with annotated genes: Cellular respiration > oxidative phosphorylation > cytochrome c > CCM cytochrome c maturation system (system I) > CcmABC complex > ATP-binding component CcmA (1)

Cellular respiration > oxidative phosphorylation > cytochrome c > CCM cytochrome c maturation system (system I) > CcmABC complex > ATP-binding component CcmA (1):
OsKitaake04g271200
